Tricarboxylic acid cycle in Agromyces bracchium

Class: Carbohydrate metabolism. Proteins placed by automatic annotation (unreviewed entries).

Sub-pathway: succinyl-CoA from 2-oxoglutarate (dehydrogenase route)
Step 1 of 1: dihydrolipoyllysine-residue succinyltransferase (EC 2.3.1.61); oxoglutarate dehydrogenase (succinyl-transferring) (EC 1.2.4.2). Genes: GJ743_10750 (A0A6I3M5U8)
  N(6)-[(R)-dihydrolipoyl]-L-lysyl-[protein] + succinyl-CoA = N(6)-[(R)-S(8)-succinyldihydrolipoyl]-L-lysyl-[protein] + CoA [RHEA:15213]
  N(6)-[(R)-lipoyl]-L-lysyl-[protein] + 2-oxoglutarate + H(+) = N(6)-[(R)-S(8)-succinyldihydrolipoyl]-L-lysyl-[protein] + CO2 [RHEA:12188]

Sub-pathway: succinate from succinyl-CoA (ligase route)
Step 1 of 1: succinate--CoA ligase (ADP-forming) (EC 6.2.1.5); succinate--CoA ligase (GDP-forming) (EC 6.2.1.4). Genes: sucC (GJ743_04115, A0A6I3M2A1), sucD (GJ743_04110, A0A6I3M3Y5)
  succinate + ATP + CoA = succinyl-CoA + ADP + phosphate [RHEA:17661]
  GTP + succinate + CoA = succinyl-CoA + GDP + phosphate [RHEA:22120]

Sub-pathway: fumarate from succinate (eukaryal route)
Step 1 of 1: succinate dehydrogenase (EC 1.3.5.1). Genes: GJ743_11250 (A0A6I3M636)
  a quinone + succinate = fumarate + a quinol [RHEA:40523]

Sub-pathway: (S)-malate from fumarate
Step 1 of 1: fumarate hydratase (EC 4.2.1.2). Genes: fumC (GJ743_08880, A0A6I3M1C2)
  (S)-malate = fumarate + H2O [RHEA:12460]

Sub-pathway: oxaloacetate from (S)-malate (quinone route)
Step 1 of 1: malate dehydrogenase (quinone) (EC 1.1.5.4). Genes: mqo (GJ743_14665, A0A6I3M9F7)
  (S)-malate + a quinone = a quinol + oxaloacetate [RHEA:46012]

Sub-pathway: isocitrate from oxaloacetate
Step 1 of 2: citrate synthase (unknown stereospecificity) (EC 2.3.3.16); citrate (Si)-synthase (EC 2.3.3.1). Genes: GJ743_05670 (A0A6I3M349), GJ743_09200 (A0A6I3M5B0), GJ743_14830 (A0A6I3MH63)
  oxaloacetate + acetyl-CoA + H2O = citrate + CoA + H(+) [RHEA:16845]
Step 2 of 2: aconitate hydratase (EC 4.2.1.3). Genes: acnA (GJ743_12105, A0A6I3MFQ8)
  citrate = D-threo-isocitrate [RHEA:10336]
